Erythritol degradation in Tsuneonella aeria

Class: Carbohydrate metabolism. Proteins placed by automatic annotation (unreviewed entries).

Member: L-erythrulose-1-phosphate isomerase (EC 5.3.1.33). Genes: tpiA (GRI40_02515, A0A6I4TAG3)
  L-erythrulose 1-phosphate = D-erythrulose 4-phosphate [RHEA:49588]
